Organism: Modicisalibacter xianhensis. Proteins placed by automatic annotation (unreviewed entries).

Sub-pathway: CO(2) and NH(3) from urea (urease route)
Step 1 of 1: urease (EC 3.5.1.5). Genes: ureB (SAMN04487959_10130, A0A1I2XSA0), ureA (SAMN04487959_10131, A0A1I2XSB5), ureC (SAMN04487959_10129, A0A1I2XUD9)
  urea + 2 H2O + H(+) = hydrogencarbonate + 2 NH4(+) [RHEA:20557]

Pathway: urea degradation (nitrogen metabolism) in Modicisalibacter xianhensis.
